Folate biosynthesis - Shewanella japonica
KEGG pathway sja00790
Organism: Shewanella japonica (Prokaryotes > Bacteria > other Gammaproteobacteria > Shewanella)
Genes are placed on KEGG's reference pathway by orthology. The organism may not use every step.
Class: Metabolism > Metabolism of cofactors and vitamins

Tetrahydrofolate biosynthesis, GTP => THF (module M00126, complete in this genome):
Step 1: GTP => Formamidopyrimidine nucleoside triphosphate. GTP + H2O <=> Formamidopyrimidine nucleoside triphosphate (R00428, EC 3.5.4.16). Catalysed by GTP cyclohydrolase IA: SJ2017_0360, SJ2017_0786.
Step 2: Formamidopyrimidine nucleoside triphosphate => 2,5-Diaminopyrimidine nucleoside triphosphate. Formamidopyrimidine nucleoside triphosphate + H2O <=> 2,5-Diaminopyrimidine nucleoside triphosphate + Formate (R05046, EC 3.5.4.16). Catalysed by GTP cyclohydrolase IA: SJ2017_0360, SJ2017_0786.
Step 3: 2,5-Diaminopyrimidine nucleoside triphosphate <=> 2,5-Diamino-6-(5'-triphosphoryl-3',4'-trihydroxy-2'-oxopentyl)-amino-4-oxopyrimidine (R05048, EC 3.5.4.16). Catalysed by GTP cyclohydrolase IA: SJ2017_0360, SJ2017_0786.
Step 4: 2,5-Diamino-6-(5'-triphosphoryl-3',4'-trihydroxy-2'-oxopentyl)-amino-4-oxopyrimidine => 7,8-Dihydroneopterin 3'-triphosphate. 7,8-Dihydroneopterin 3'-triphosphate + H2O <=> 2,5-Diamino-6-(5'-triphosphoryl-3',4'-trihydroxy-2'-oxopentyl)-amino-4-oxopyrimidine (R04639, EC 3.5.4.16). Catalysed by GTP cyclohydrolase IA: SJ2017_0360, SJ2017_0786.
Step 5: 7,8-Dihydroneopterin 3'-triphosphate => Dihydroneopterin phosphate. Reaction R04638. No gene is listed for this step.
Step 6: Dihydroneopterin phosphate => 7,8-Dihydroneopterin. Reaction R04621. No gene is listed for this step.
* Alternative to steps 5-6: 7,8-Dihydroneopterin 3'-triphosphate => 7,8-Dihydroneopterin. 7,8-Dihydroneopterin 3'-triphosphate + 3 H2O <=> 7,8-Dihydroneopterin + 3 Orthophosphate (R04620, EC 3.1.3.1). Catalysed by alkaline phosphatase: SJ2017_0712; alkaline phosphatase D: SJ2017_2068.
Step 7: 7,8-Dihydroneopterin => 6-(Hydroxymethyl)-7,8-dihydropterin. 7,8-Dihydroneopterin <=> Glycolaldehyde + 6-(Hydroxymethyl)-7,8-dihydropterin (R03504, EC 4.1.2.25). Catalysed by 7,8-dihydroneopterin aldolase/epimerase/oxygenase: SJ2017_1187.
Step 8: 6-(Hydroxymethyl)-7,8-dihydropterin => 6-Hydroxymethyl-7,8-dihydropterin diphosphate. ATP + 6-(Hydroxymethyl)-7,8-dihydropterin <=> AMP + 6-Hydroxymethyl-7,8-dihydropterin diphosphate (R03503, EC 2.7.6.3). Catalysed by 2-amino-4-hydroxy-6-hydroxymethyldihydropteridine diphosphokinase: SJ2017_1188, SJ2017_3531.
Step 9: From the product of step 7: 6-(Hydroxymethyl)-7,8-dihydropterin => Dihydropteroate. 6-(Hydroxymethyl)-7,8-dihydropterin + 4-Aminobenzoate <=> Dihydropteroate + H2O (R03066, EC 2.5.1.15). Catalysed by dihydropteroate synthase: SJ2017_3168.
Step 10: From the product of step 8: 6-Hydroxymethyl-7,8-dihydropterin diphosphate => Dihydropteroate. 6-Hydroxymethyl-7,8-dihydropterin diphosphate + 4-Aminobenzoate <=> Diphosphate + Dihydropteroate (R03067, EC 2.5.1.15). Catalysed by dihydropteroate synthase: SJ2017_3168.
Step 11: Dihydropteroate => Dihydrofolate. ATP + Dihydropteroate + L-Glutamate <=> ADP + Orthophosphate + Dihydrofolate (R02237, EC 6.3.2.12, 6.3.2.17). Catalysed by dihydrofolate synthase / folylpolyglutamate synthase: SJ2017_2754.
Step 12: Dihydrofolate <=> Tetrahydrofolate. Tetrahydrofolate + NAD+ <=> Dihydrofolate + NADH + H+ (R00936, EC 1.5.1.3). Catalysed by dihydrofolate reductase: SJ2017_1099; dihydromonapterin reductase / dihydrofolate reductase: SJ2017_0787. Alternatively: Tetrahydrofolate + NADP+ <=> Dihydrofolate + NADPH + H+ (R00939, EC 1.5.1.3). Catalysed by dihydrofolate reductase: SJ2017_1099; dihydromonapterin reductase / dihydrofolate reductase: SJ2017_0787.

Molybdenum cofactor biosynthesis, GTP => molybdenum cofactor (module M00880, complete in this genome):
Step 1: GTP => (8S)-3',8-Cyclo-7,8-dihydroguanosine 5'-triphosphate. GTP + S-Adenosyl-L-methionine + Reduced acceptor <=> (8S)-3',8-Cyclo-7,8-dihydroguanosine 5'-triphosphate + 5'-Deoxyadenosine + L-Methionine + Acceptor (R09394, EC 4.1.99.22). Catalysed by GTP 3',8-cyclase: SJ2017_4059, SJ2017_0070.
Step 2: (8S)-3',8-Cyclo-7,8-dihydroguanosine 5'-triphosphate => Precursor Z. (8S)-3',8-Cyclo-7,8-dihydroguanosine 5'-triphosphate + H2O <=> Precursor Z + Diphosphate (R11372, EC 4.6.1.17). Catalysed by cyclic pyranopterin monophosphate synthase: SJ2017_4058.
Step 3: Precursor Z => Molybdopterin. Precursor Z + 2 Thiocarboxy-[sulfur-carrier protein] <=> Molybdopterin + 2 Sulfur-carrier protein (R09395, EC 2.8.1.12). Catalysed by molybdopterin synthase catalytic subunit: SJ2017_4056.
Step 4: Molybdopterin => Adenylated molybdopterin. ATP + Molybdopterin <=> Diphosphate + Adenylated molybdopterin (R09726, EC 2.7.7.75). Catalysed by molybdopterin adenylyltransferase: SJ2017_4118.
Step 5: Adenylated molybdopterin => Molybdoenzyme molybdenum cofactor. Adenylated molybdopterin + Molybdate <=> Molybdoenzyme molybdenum cofactor + AMP + H2O (R09735, EC 2.10.1.1). Catalysed by molybdopterin molybdotransferase: SJ2017_4043, SJ2017_0071.

PreQ1 biosynthesis, GTP => 7-Aminomethyl-7-deazaguanine (module M00988, partly present):
Step 1: GTP => Formamidopyrimidine nucleoside triphosphate. Reaction R00428 (SJ2017_0360, SJ2017_0786), as in step 1 of module M00126.
Step 2: Formamidopyrimidine nucleoside triphosphate => 2,5-Diaminopyrimidine nucleoside triphosphate. Reaction R05046 (SJ2017_0360, SJ2017_0786), as in step 2 of module M00126.
Step 3: 2,5-Diaminopyrimidine nucleoside triphosphate => 2,5-Diamino-6-(5'-triphosphoryl-3',4'-trihydroxy-2'-oxopentyl)-amino-4-oxopyrimidine. Reaction R05048 (SJ2017_0360, SJ2017_0786), as in step 3 of module M00126.
Step 4: 2,5-Diamino-6-(5'-triphosphoryl-3',4'-trihydroxy-2'-oxopentyl)-amino-4-oxopyrimidine => 7,8-Dihydroneopterin 3'-triphosphate. Reaction R04639 (SJ2017_0360, SJ2017_0786), as in step 4 of module M00126.
Step 5: 7,8-Dihydroneopterin 3'-triphosphate => 6-Carboxy-5,6,7,8-tetrahydropterin. Reaction R09959. No gene is listed for this step.
Step 6: 6-Carboxy-5,6,7,8-tetrahydropterin => 7-Carboxy-7-carbaguanine. 6-Carboxy-5,6,7,8-tetrahydropterin <=> 7-Carboxy-7-carbaguanine + Ammonia (R10002, EC 4.3.99.3). Catalysed by 7-carboxy-7-deazaguanine synthase: SJ2017_1953.
Step 7: 7-Carboxy-7-carbaguanine => 7-Cyano-7-carbaguanine. 2 ATP + Ammonia + 7-Carboxy-7-carbaguanine <=> 2 AMP + 2 Diphosphate + 7-Cyano-7-carbaguanine (R09978, EC 6.3.4.20). Catalysed by 7-cyano-7-deazaguanine synthase: SJ2017_1952.
Step 8: 7-Cyano-7-carbaguanine => 7-Aminomethyl-7-carbaguanine. 7-Aminomethyl-7-carbaguanine + 2 NADP+ <=> 7-Cyano-7-carbaguanine + 2 NADPH + 2 H+ (R07605, EC 1.7.1.13). Catalysed by 7-cyano-7-deazaguanine reductase: SJ2017_1382.

Further reactions:
* GTP => 2,5-Diamino-6-(5-phospho-D-ribosylamino)pyrimidin-4(3H)-one. GTP + 4 H2O <=> Formate + 2,5-Diamino-6-(5-phospho-D-ribosylamino)pyrimidin-4(3H)-one + 2 Orthophosphate (R00425, EC 3.5.4.25). Catalysed by GTP cyclohydrolase II: SJ2017_2594; 3,4-dihydroxy 2-butanone 4-phosphate synthase / GTP cyclohydrolase II: SJ2017_3120.
* 7,8-Dihydroneopterin 3'-triphosphate <=> 7,8-Dihydromonapterin 3'-triphosphate (R11082, EC 5.1.99.7). Catalysed by D-erythro-7,8-dihydroneopterin triphosphate epimerase: SJ2017_0785.
* 7,8-Dihydroneopterin => 7,8-Dihydroxanthopterin. 7,8-Dihydroneopterin + Oxygen <=> 7,8-Dihydroxanthopterin + Formate + Glycolaldehyde (R11037, EC 1.13.11.81). Catalysed by 7,8-dihydroneopterin aldolase/epimerase/oxygenase: SJ2017_1187.
* 7,8-Dihydroneopterin <=> 7,8-Dihydromonapterin (R11073, EC 5.1.99.8). Catalysed by 7,8-dihydroneopterin aldolase/epimerase/oxygenase: SJ2017_1187.
* 7,8-Dihydromonapterin => 5,6,7,8-Tetrahydromonapterin. 5,6,7,8-Tetrahydromonapterin + NADP+ <=> 7,8-Dihydromonapterin + NADPH + H+ (R11019, EC 1.5.1.50). Catalysed by dihydromonapterin reductase / dihydrofolate reductase: SJ2017_0787.
* Dihydrofolate <=> Folate. Dihydrofolate + NAD+ <=> Folate + NADH + H+ (R02235, EC 1.5.1.3). Catalysed by dihydrofolate reductase: SJ2017_1099.
* Folate => Tetrahydrofolate. Tetrahydrofolate + 2 NAD+ <=> Folate + 2 NADH + 2 H+ (R00937, EC 1.5.1.3). Catalysed by dihydrofolate reductase: SJ2017_1099.
* Tetrahydrofolate <=> THF-L-glutamate. ATP + Tetrahydrofolate + L-Glutamate <=> ADP + Orthophosphate + THF-L-glutamate (R00942, EC 6.3.2.17). Catalysed by dihydrofolate synthase / folylpolyglutamate synthase: SJ2017_2754.
* Folate => Tetrahydrofolate. Tetrahydrofolate + 2 NADP+ <=> Folate + 2 NADPH + 2 H+ (R00940, EC 1.5.1.3). Catalysed by dihydrofolate reductase: SJ2017_1099.
* Dihydrofolate <=> Folate. Dihydrofolate + NADP+ <=> Folate + NADPH + H+ (R02236, EC 1.5.1.3). Catalysed by dihydrofolate reductase: SJ2017_1099.
* Tetrahydrobiopterin => 4a-Hydroxytetrahydrobiopterin. L-Phenylalanine + Tetrahydrobiopterin + Oxygen <=> L-Tyrosine + 4a-Hydroxytetrahydrobiopterin (R07211, EC 1.14.16.1). Catalysed by phenylalanine-4-hydroxylase: SJ2017_1468.
* 4a-Hydroxytetrahydrobiopterin => Dihydrobiopterin. 4a-Hydroxytetrahydrobiopterin <=> Dihydrobiopterin + H2O (R04734, EC 4.2.1.96). Catalysed by 4a-hydroxytetrahydrobiopterin dehydratase: SJ2017_1469.
* 7,8-Dihydrobiopterin => Tetrahydrobiopterin. Tetrahydrobiopterin + NADP+ <=> 7,8-Dihydrobiopterin + NADPH + H+ (R11765, EC 1.5.1.3). Catalysed by dihydrofolate reductase: SJ2017_1099.
* Molybdoenzyme molybdenum cofactor => Guanylyl molybdenum cofactor. Molybdoenzyme molybdenum cofactor + GTP <=> Guanylyl molybdenum cofactor + Diphosphate (R11581, EC 2.7.7.77). Catalysed by molybdenum cofactor guanylyltransferase: SJ2017_0072.
* Molybdoenzyme molybdenum cofactor => Cytidylyl molybdenum cofactor. Molybdoenzyme molybdenum cofactor + CTP <=> Cytidylyl molybdenum cofactor + Diphosphate (R11582, EC 2.7.7.76). Catalysed by molybdenum cofactor cytidylyltransferase: SJ2017_2734.
* Chorismate => 4-Amino-4-deoxychorismate. Chorismate + L-Glutamine <=> 4-Amino-4-deoxychorismate + L-Glutamate (R01716, EC 2.6.1.85). Catalysed by para-aminobenzoate synthetase component II: SJ2017_3558; para-aminobenzoate synthetase component I: SJ2017_2155.
* 4-Amino-4-deoxychorismate => 4-Aminobenzoate. 4-Amino-4-deoxychorismate <=> 4-Aminobenzoate + Pyruvate (R05553, EC 4.1.3.38). Catalysed by 4-amino-4-deoxychorismate lyase: SJ2017_1783.
* THF-polyglutamate <=> THF-polyglutamate. ATP + THF-polyglutamate(n) + L-Glutamate <=> ADP + Orthophosphate + THF-polyglutamate(n+1) (R04241, EC 6.3.2.17). Catalysed by dihydrofolate synthase / folylpolyglutamate synthase: SJ2017_2754.

Compounds on the reference map, across all species:
GTP; Tetrahydrofolate; 5-Phospho-alpha-D-ribose 1-diphosphate; 4-Hydroxybenzoate; Chorismate; Glycolaldehyde; Dihydrobiopterin; Tetrahydrobiopterin; Dihydrofolate; Folate; 4-Aminobenzoate; Sepiapterin; Dihydropteroate; 5,6,7,8-Tetrahydromethanopterin; 6-(Hydroxymethyl)-7,8-dihydropterin; 2,5-Diamino-6-(5-phospho-D-ribosylamino)pyrimidin-4(3H)-one; Pyrimidodiazepine; 7,8-Dihydrobiopterin; THF-polyglutamate; 6-Pyruvoyltetrahydropterin; 6-Lactoyl-5,6,7,8-tetrahydropterin; 6-Hydroxymethyl-7,8-dihydropterin diphosphate; 7,8-Dihydroneopterin; 7,8-Dihydroneopterin 3'-triphosphate; Formamidopyrimidine nucleoside triphosphate; 2,5-Diaminopyrimidine nucleoside triphosphate; Molybdopterin; Dihydroneopterin phosphate; Neopterin; 7,8-Dihydromethanopterin; 2,5-Diamino-6-(5'-triphosphoryl-3',4'-trihydroxy-2'-oxopentyl)-amino-4-oxopyrimidine; Biopterin; THF-L-glutamate; 4-Amino-4-deoxychorismate; 4a-Hydroxytetrahydrobiopterin; 7-Cyano-7-carbaguanine; 7-Aminomethyl-7-carbaguanine; Molybdoenzyme molybdenum cofactor; Precursor Z; Tetrahydrosarcinapterin; Adenylated molybdopterin; Guanylyl molybdenum cofactor; 6-Carboxy-5,6,7,8-tetrahydropterin; 7-Carboxy-7-carbaguanine; L-threo-Tetrahydrobiopterin; 4-(beta-D-Ribofuranosyl)aniline 5'-phosphate; N-[(7,8-Dihydropterin-6-yl)methyl]-4-(beta-D-ribofuranosyl)aniline 5'-phosphate; 7,8-Dihydroneopterin 2'-phosphate; 7,8-Dihydroneopterin 2',3'-cyclic phosphate; 5,6,7,8-Tetrahydromonapterin; 7,8-Dihydromonapterin; 7,8-Dihydroxanthopterin; 7,8-Dihydromonapterin 3'-triphosphate; 4-(beta-D-Ribofuranosyl)phenol 5'-phosphate; (8S)-3',8-Cyclo-7,8-dihydroguanosine 5'-triphosphate; Cytidylyl molybdenum cofactor; Thio-molybdenum cofactor; 6-(1'-Hydroxy-2'-oxopropyl)-tetrahydropterin

Modules complete in this genome:
* Tetrahydrofolate biosynthesis, GTP => THF (M00126)
* Molybdenum cofactor biosynthesis, GTP => molybdenum cofactor (M00880)

Related pathways:
* Purine metabolism; Benzoate degradation; Phenylalanine, tyrosine and tryptophan biosynthesis; One carbon pool by folate; Methane metabolism
